Pyruvate metabolism - Halomonas qinghailakensis
KEGG pathway hqn00620
Organism: Halomonas qinghailakensis (Prokaryotes > Bacteria > other Gammaproteobacteria > Halomonas)
Genes are placed on KEGG's reference pathway by orthology. The organism may not use every step.
Only part of this genome's gene assignments is listed here.
Class: Metabolism > Carbohydrate metabolism

[Pyruvate oxidation, pyruvate => acetyl-CoA (module M00307, complete in this genome)]
(1) Pyruvate + Thiamin diphosphate => 2-(alpha-Hydroxyethyl)thiamine diphosphate. Pyruvate + Thiamin diphosphate <=> 2-(alpha-Hydroxyethyl)thiamine diphosphate + CO2 (R00014, EC 1.2.4.1). Catalysed by pyruvate dehydrogenase E1 component: aceE (M0220_01055).
(2) 2-(alpha-Hydroxyethyl)thiamine diphosphate + Enzyme N6-(lipoyl)lysine <=> [Dihydrolipoyllysine-residue acetyltransferase] S-acetyldihydrolipoyllysine + Thiamin diphosphate (R03270, EC 1.2.4.1). Catalysed by pyruvate dehydrogenase E1 component: aceE.
(3) [Dihydrolipoyllysine-residue acetyltransferase] S-acetyldihydrolipoyllysine <=> Acetyl-CoA + Enzyme N6-(dihydrolipoyl)lysine. Acetyl-CoA + Enzyme N6-(dihydrolipoyl)lysine <=> CoA + [Dihydrolipoyllysine-residue acetyltransferase] S-acetyldihydrolipoyllysine (R02569, EC 2.3.1.12). Catalysed by pyruvate dehydrogenase E2 component (dihydrolipoyllysine-residue acetyltransferase): aceF (M0220_01060), aceF (M0220_10960).
* Alternative to steps 1-3: Pyruvate => Acetyl-CoA. Pyruvate + CoA + NAD+ <=> Acetyl-CoA + CO2 + NADH + H+ (R00209, EC 1.2.1.104). Catalysed by pyruvate dehydrogenase E1 component: aceE; dihydrolipoyl dehydrogenase: lpdA (M0220_02765); pyruvate dehydrogenase E2 component (dihydrolipoyllysine-residue acetyltransferase): aceF.
(4) Enzyme N6-(dihydrolipoyl)lysine <=> Enzyme N6-(lipoyl)lysine. Enzyme N6-(dihydrolipoyl)lysine + NAD+ <=> Enzyme N6-(lipoyl)lysine + NADH + H+ (R07618, EC 1.8.1.4). Catalysed by dihydrolipoyl dehydrogenase: lpdA.

[C4-dicarboxylic acid cycle, NADP - malic enzyme type (module M00172, partly present)]
(1) Phosphoenolpyruvate => Oxaloacetate. Orthophosphate + Oxaloacetate <=> H2O + Phosphoenolpyruvate + CO2 (R00345, EC 4.1.1.31). Catalysed by phosphoenolpyruvate carboxylase: ppc (M0220_15270).
(2) Oxaloacetate <=> (S)-Malate. Reaction R00343.
(3) (S)-Malate <=> Pyruvate + CO2. (S)-Malate + NADP+ <=> Pyruvate + CO2 + NADPH + H+ (R00216, EC 1.1.1.40). Catalysed by malate dehydrogenase (oxaloacetate-decarboxylating)(NADP+): M0220_10780.
(4) Pyruvate <=> Phosphoenolpyruvate. Reaction R00206.

[Further reactions]
* Acetyl-CoA <=> Acetyl phosphate. Acetyl-CoA + Orthophosphate <=> CoA + Acetyl phosphate (R00230, EC 2.3.1.8). Catalysed by phosphate acetyltransferase: M0220_15745; phosphate acetyltransferase: pta (M0220_03270).
* Phosphoenolpyruvate => Pyruvate. ATP + Pyruvate <=> ADP + Phosphoenolpyruvate (R00200, EC 2.7.1.40). Catalysed by pyruvate kinase: pyk (M0220_01010), pyk (M0220_11210).
* Acetyl phosphate => Acetate. Acetyl phosphate + H2O <=> Acetate + Orthophosphate (R00317, EC 3.6.1.7). Catalysed by acylphosphatase: yccX (M0220_16295).
* Acetyl-CoA => Malonyl-CoA. ATP + Acetyl-CoA + HCO3- <=> ADP + Orthophosphate + Malonyl-CoA (R00742, EC 6.4.1.2). Catalysed by acetyl-CoA carboxylase, biotin carboxylase subunit: accC (M0220_15845); acetyl-CoA carboxylase carboxyl transferase subunit alpha: accA (M0220_10645); acetyl-CoA carboxylase carboxyl transferase subunit beta: accD (M0220_00205); acetyl-CoA carboxylase biotin carboxyl carrier protein: accB (M0220_15850).
* Phosphoenolpyruvate => Pyruvate. Nucleoside triphosphate + Pyruvate <=> NDP + Phosphoenolpyruvate (R02320, EC 2.7.1.40). Catalysed by pyruvate kinase: pyk.
* Oxaloacetate => Pyruvate. Oxaloacetate + 2 Sodium cation <=> Pyruvate + CO2 + 2 Sodium cation (R12212, EC 7.2.4.2). Catalysed by oxaloacetate decarboxylase (Na+ extruding) subunit alpha: oadA (M0220_04070).
* (S)-Malate <=> Fumarate. (S)-Malate <=> Fumarate + H2O (R01082, EC 4.2.1.2). Catalysed by fumarate hydratase, class I: M0220_16270; fumarate hydratase, class II: M0220_00095.
* Ethanol <=> Acetaldehyde. Ethanol + NADP+ <=> Acetaldehyde + NADPH + H+ (R00746, EC 1.1.1.2). Catalysed by alcohol dehydrogenase (NADP+): M0220_12420.
* Acetaldehyde <=> Acetate. Acetaldehyde + NADP+ + H2O <=> Acetate + NADPH + H+ (R00711, EC 1.2.1.-). Catalysed by aldehyde dehydrogenase: M0220_11300.
* Ethanol <=> Acetaldehyde. Ethanol + NAD+ <=> Acetaldehyde + NADH + H+ (R00754, EC 1.1.1.1). Catalysed by alcohol dehydrogenase, propanol-preferring: adhP (M0220_11305).
* (R)-S-Lactoylglutathione => (R)-Lactate. (R)-S-Lactoylglutathione + H2O <=> Glutathione + (R)-Lactate (R01736, EC 3.1.2.6). Catalysed by hydroxyacylglutathione hydrolase: gloB (M0220_16750).
* (R)-S-Lactoylglutathione <=> Methylglyoxal. (R)-S-Lactoylglutathione <=> Glutathione + Methylglyoxal (R02530, EC 4.4.1.5). Catalysed by lactoylglutathione lyase: gloA (M0220_06585), gloA (M0220_10705).

[Modules complete in this genome]
* Phosphate acetyltransferase-acetate kinase pathway, acetyl-CoA => acetate (M00579)
* Pyruvate oxidation, pyruvate => acetyl-CoA (M00307)
